A KEGG organism pathway
Organism: Ornithinimicrobium sp. INDO-MA30-4 (Prokaryotes > Bacteria > Actinomycetota > Ornithinimicrobium)
Derived from the reference map by orthology, which does not show that the pathway is active here.
Only part of this genome's gene assignments is listed here.

## Genes
  cysE (L0A91_10775): serine O-acetyltransferase [K00640; EC 2.3.1.30]

This pathway is Exopolysaccharide biosynthesis - Ornithinimicrobium sp. INDO-MA30-4.
KEGG pathway ord00543
Class: Metabolism > Glycan biosynthesis and metabolism

Extracellular polysaccharides or exopolysaccharides (EPS) are diverse macromolecules synthesized by microorganisms and secreted into the surrounding environment. Major parts of biofilms for bacterial communities are formed by exopolysaccharides, such as colonic acid, alginate, Psl polysaccharide, poly-N-acetyl-glucosamine and vibrio polysaccharide. Other examples of EPSs include amylovoran and stewartan in plant-pathogenic bacteria, as well as industrially used xanthan.
